# Phytohormone action > signalling peptides > NCRP (non-cysteine-rich-peptide) category > PIP/PIPL-peptide activity > PIP/PIPL-precursor polypeptide

Organism: Daucus carota
Source: MapMan bin assignment (PLAZA 5.0)

Genes assigned to this bin (15):
- DCAR_001647
- DCAR_001650
- DCAR_003985
- DCAR_003988
- DCAR_005145
- DCAR_008828
- DCAR_008831
- DCAR_010849
- DCAR_012799
- DCAR_013163
- DCAR_015037
- DCAR_021984
- DCAR_023941
- DCAR_027979
- DCAR_027980

Identifier: 11.10.1.1.1
Parent bin: Phytohormone action > signalling peptides > NCRP (non-cysteine-rich-peptide) category > PIP/PIPL-peptide activity
